A KEGG organism pathway
Organism: Protobothrops mucrosquamatus (Taiwan habu) (Eukaryotes > Animals > Reptiles > Squamata)
Derived from the reference map by orthology, which does not show that the pathway is active here.

## Reaction sequence 1 (genes listed for only part of it)
(1) L-Histidine => Urocanate. L-Histidine <=> Urocanate + Ammonia (R01168, EC 4.3.1.3). Catalysed by histidine ammonia-lyase: HAL (107284569).
(2) Urocanate => 4-Imidazolone-5-propanoate. 4-Imidazolone-5-propanoate <=> Urocanate + H2O (R02914, EC 4.2.1.49). Catalysed by urocanate hydratase: UROC1 (107295643).
(3) 4-Imidazolone-5-propanoate => N-Formimino-L-glutamate. 4-Imidazolone-5-propanoate + H2O <=> N-Formimino-L-glutamate (R02288, EC 3.5.2.7). Catalysed by imidazolonepropionase: AMDHD1 (107284568).
(4) N-Formimino-L-glutamate => N-Formyl-L-glutamate. Reaction R02286. No gene is listed for this step.
(5) N-Formyl-L-glutamate => L-Glutamate. Reaction R00525. No gene is listed for this step.
  Alternative to steps 4-5: N-Formimino-L-glutamate <=> L-Glutamate. 5-Formiminotetrahydrofolate + L-Glutamate <=> Tetrahydrofolate + N-Formimino-L-glutamate (R02287, EC 2.1.2.5). Catalysed by glutamate formiminotransferase / formiminotetrahydrofolate cyclodeaminase: FTCD (107296221).

## Further reactions
  N(pi)-Methyl-L-histidine => beta-Alanyl-N(pi)-methyl-L-histidine. ATP + N(pi)-Methyl-L-histidine + beta-Alanine <=> ADP + Orthophosphate + beta-Alanyl-N(pi)-methyl-L-histidine (R03286, EC 6.3.2.11). Catalysed by carnosine synthase: CARNS1 (107293631).
  beta-Alanyl-N(pi)-methyl-L-histidine => N(pi)-Methyl-L-histidine. beta-Alanyl-N(pi)-methyl-L-histidine + H2O <=> beta-Alanine + N(pi)-Methyl-L-histidine (R03288, EC 3.4.13.20). Catalysed by beta-Ala-His dipeptidase: CNDP1 (107291693).
  Imidazole-4-acetaldehyde => Imidazole-4-acetate. Imidazole-4-acetaldehyde + NAD+ + H2O <=> Imidazole-4-acetate + NADH + H+ (R04065, EC 1.2.1.3). Catalysed by aldehyde dehydrogenase (NAD+): 107295857, 107298519, ALDH2 (107286957), ALDH16A1 (107282492); aldehyde dehydrogenase family 9 member A1: ALDH9A1 (107301157); aldehyde dehydrogenase family 7 member A1: ALDH7A1 (107283290).
  N-Formyl-L-aspartate => L-Aspartate. N-Formyl-L-aspartate + H2O <=> Formate + L-Aspartate (R00526, EC 3.5.1.15). Catalysed by aspartoacylase: ASPA (107296942).
  L-Histidine => Carnosine. ATP + L-Histidine + beta-Alanine <=> ADP + Orthophosphate + Carnosine (R01164, EC 6.3.2.11). Catalysed by carnosine synthase: CARNS1.
  Carnosine => L-Histidine. Carnosine + H2O <=> beta-Alanine + L-Histidine (R01166, EC 3.4.13.18, 3.4.13.20). Catalysed by beta-Ala-His dipeptidase: CNDP1; cytosolic nonspecific dipeptidase: CNDP2 (107291689).
  L-Histidine => Histamine. L-Histidine <=> Histamine + CO2 (R01167, EC 4.1.1.22). Catalysed by histidine decarboxylase: HDC (107302508).
  Histamine => Imidazole-4-acetaldehyde. Histamine + Oxygen + H2O <=> Imidazole-4-acetaldehyde + Ammonia + Hydrogen peroxide (R02150, EC 1.4.3.22). Catalysed by diamine oxidase: AOC1 (107299028).
  Histamine => N-Methylhistamine. S-Adenosyl-L-methionine + Histamine <=> S-Adenosyl-L-homocysteine + N-Methylhistamine (R02155, EC 2.1.1.8). Catalysed by histamine N-methyltransferase: HNMT (107285856).
  N-Methylhistamine => Methylimidazole acetaldehyde. N-Methylhistamine + H2O + Oxygen <=> Methylimidazole acetaldehyde + Ammonia + Hydrogen peroxide (R04674, EC 1.4.3.22, 1.4.3.4). Catalysed by monoamine oxidase: MAOB (107297272), 107297273; diamine oxidase: AOC1.
  Methylimidazole acetaldehyde => Methylimidazoleacetic acid. Methylimidazole acetaldehyde + NAD+ + H2O <=> Methylimidazoleacetic acid + NADH + H+ (R04996, EC 1.2.1.5). Catalysed by aldehyde dehydrogenase (NAD(P)+): 107296165, 107296167, 107293630, 107296166.
  Carnosine => beta-Alanyl-N(pi)-methyl-L-histidine. S-Adenosyl-L-methionine + Carnosine <=> S-Adenosyl-L-homocysteine + beta-Alanyl-N(pi)-methyl-L-histidine (R02144, EC 2.1.1.22). Catalysed by carnosine N-methyltransferase: CARNMT1 (107286160).

## Compounds on the reference map, across all species
L-Glutamate; 2-Oxoglutarate; L-Aspartate; 5-Phospho-alpha-D-ribose 1-diphosphate; L-Histidine; Carnosine; Histamine; N-Formimino-L-glutamate; Urocanate; L-Histidinol; N-Formyl-L-aspartate; N-Formyl-L-glutamate; L-Histidinol phosphate; N(pi)-Methyl-L-histidine; beta-Alanyl-N(pi)-methyl-L-histidine; 3-(Imidazol-4-yl)-2-oxopropyl phosphate; L-Histidinal; 1-(5-Phospho-D-ribosyl)-ATP; Phosphoribosyl-AMP; Imidazole-4-acetate; Imidazol-5-yl-pyruvate; N-Formimino-L-aspartate; 4-Imidazolone-5-propanoate; 1-(5-Phosphoribosyl)imidazole-4-acetate; D-erythro-1-(Imidazol-4-yl)glycerol 3-phosphate; 1-(5'-Phosphoribosyl)-5-amino-4-imidazolecarboxamide; 5-(5-Phospho-D-ribosylaminoformimino)-1-(5-phosphoribosyl)-imidazole-4-carboxamide; N-(5'-Phospho-D-1'-ribulosylformimino)-5-amino-1-(5''-phospho-D-ribosyl)-4-imidazolecarboxamide; N-Methylhistamine; Imidazole-4-acetaldehyde; (1-Ribosylimidazole)-4-acetate; 4-Imidazolone-5-acetate; 4-(beta-Acetylaminoethyl)imidazole; Hydantoin-5-propionate; Imidazole lactate; Ergothioneine; Thiourocanic acid; 4-Oxoglutaramate; Hercynine; Methylimidazole acetaldehyde; Methylimidazoleacetic acid; N-Carbamyl-L-glutamate; Isoglutamine; Formylisoglutamine; Dihydrourocanate; S-(Hercyn-2-yl)-L-cysteine S-oxide; gamma-L-Glutamyl-S-(hercyn-2-yl)-L-cysteine S-oxide

This pathway is Histidine metabolism - Protobothrops mucrosquamatus (Taiwan habu).
KEGG pathway pmur00340
Class: Metabolism > Amino acid metabolism

## Modules complete in this genome
  Histidine degradation, histidine => N-formiminoglutamate => glutamate (M00045)

## Related pathways
  Pentose phosphate pathway; Purine metabolism; Alanine, aspartate and glutamate metabolism
